Pathway: Biosynthesis of various plant secondary metabolites - Mannheimia granulomatis
KEGG pathway mgra00999
Organism: Mannheimia granulomatis (Prokaryotes > Bacteria > other Gammaproteobacteria > Mannheimia)
Projected from a reference pathway through KEGG orthologs, so not all of it need apply to this organism.
Class: Metabolism > Biosynthesis of other secondary metabolites

[Reactions]
L-Methionine => S-Adenosyl-L-methionine. Orthophosphate + Diphosphate + S-Adenosyl-L-methionine <=> ATP + L-Methionine + H2O (R00177, EC 2.5.1.6). Catalysed by S-adenosylmethionine synthetase: A4G16_01830.
3-Dehydroshikimate => 3,5-Dehydroshikimate. 3-Dehydroshikimate + NADP+ <=> 3,5-Dehydroshikimate + NADPH + H+ (R12885, EC 1.1.1.25). Catalysed by shikimate dehydrogenase: A4G16_00750.

[Compounds on the reference map, across all species]
S-Adenosyl-L-methionine; Acetyl-CoA; Oxaloacetate; L-Aspartate; L-Methionine; Phosphoenolpyruvate; L-Tryptophan; L-Phenylalanine; L-Tyrosine; Malonyl-CoA; Anthranilate; Agmatine; p-Coumaroyl-CoA; Chorismate; Prephenate; Caffeoyl-CoA; Geranylgeranyl diphosphate; Feruloyl-CoA; trans-Cinnamate; trans,trans-Farnesyl diphosphate; Indole; Shikimate; Coniferyl alcohol; Squalene; Bergaptol; Xanthotoxol; (S)-2,3-Epoxysqualene; 1-O-Galloyl-beta-D-glucose; 3-(2-Hydroxyphenyl)propanoate; Gallate; Scopolin; Bergapten; Scopoletin; trans-2-Hydroxycinnamate; Xanthotoxin; Isopimpinellin; Dihydrocoumarin; 3-Dehydroshikimate; 5-Hydroxyxanthotoxin; Indoleglycerol phosphate; p-Coumaroylagmatine; Pentagalloylglucose; DIMBOA-glucoside; trans-beta-D-Glucosyl-2-hydroxycinnamate; Nicotianamine; (+)-Pinoresinol; cis-2-Hydroxycinnamate; cis-beta-D-Glucosyl-2-hydroxycinnamate; Coumarin; Zeaxanthin; Dronabinol; Cannabidiol; Gramine; Hordatine A; Hordatine B; Crocetin; Crocin; beta-Amyrin; Echinocystic acid; Ginsenoside Rg1; Quillaic acid; Angelicin; Esculetin; Fraxetin; Marmesin; Psoralen; Scoparone; Umbelliferone; Deoxypodophyllotoxin; Dihydroanhydropodorhizol; Lariciresinol; Matairesinol; Cannabidiolic acid; Podophyllotoxin; 3-Hydroxyindolin-2-one; Indolin-2-one; 2'-Deoxymugineic acid; 3''-Deamino-3''-oxonicotianamine; Mugineic acid; 3-Epihydroxymugineic acid; 3-Epihydroxy-2'-deoxymugineic acid; HBOA; DIBOA; DIBOA-glucoside; Picrocrocin; Safranal; Oleanolic acid; trans-Crocetin (beta-D-glucosyl) (beta-D-gentibiosyl) ester; TRIBOA-glucoside; Isoscopoletin; Osthenol; Demethylsuberosin; Secoisolariciresinol; Feruloylagmatine; (+)-Columbianetin; Crocetin dialdehyde; (3S)-3-Hydroxycyclocitral; Dammarenediol-II; beta-D-Glucosyl crocetin; Bis(beta-D-glucosyl) crocetin; beta-D-Gentiobiosyl crocetin; Cannabigerolate; 3,5,7-Trioxododecanoyl-CoA; 2,4-Dihydroxy-6-pentylbenzoate; (-)-Lariciresinol; (-)-Pinoresinol; (+)-Secoisolariciresinol; Ginsenoside Rb1; Protopanaxadiol; Protopanaxatriol; Ginsenoside Rd; Ginsenoside Rg3; Ginsenoside F2; Ginsenoside F1; beta-Citraurin; Bursehernin; (-)-5'-Demethylyatein; Pluviatolide; 6-Hydroxyferuloyl-CoA; 3-(Aminomethyl)indole; (1H-Indol-3-yl)-N-methylmethanamine; Delta9-Tetrahydrocannabinolate; Sideretin; 2,4-Dihydroxycinnamoyl-CoA; Ginsenoside C-K; (20S)-Ginsenoside Rh2; Ginsenoside Rh1; Bergamottin; Epoxybergamottin; 6',7'-Dihydroxybergamottin; 3,5-Dehydroshikimate; 5,8-Dihydroxypsoralen; 8-Hydroxybergapten; 6,7,8-Trihydroxycoumarin; Quillaic acid 3-O-beta-D-glucuronide; Quillaic acid 3-O-beta-D-galactosyl-1,2-beta-D-glucuronide; Quillaic acid 3-O-beta-D-xylosyl-1,3-(beta-D-galactosyl-1,2)-beta-D-glucuronide; Quillaic acid 3-O-alpha-L-rhamnosyl-1,3-(beta-D-galactosyl-1,2)-beta-D-glucuronide; Quillaic acid 3-O-beta-D-xylosyl-1,3-(beta-D-galactosyl-1,2)-beta-D-glucuronide-28-O-beta-D-fucoside; Quillaic acid 3-O-alpha-L-rhamnosyl-1,3-(beta-D-galactosyl-1,2)-beta-D-glucuronide-28-O-beta-D-fucoside; Quillaic acid 3-O-beta-D-xylosyl-1,3-(beta-D-galactosyl-1,2)-beta-D-glucuronide-28-O-alpha-L-rhamnosyl-1,2-beta-D-fucoside; Quillaic acid 3-O-alpha-L-rhamnosyl-1,3-(beta-D-galactosyl-1,2)-beta-D-glucuronide-28-O-alpha-L-rhamnosyl-1,2-beta-D-fucoside; Quillaic acid 3-O-beta-D-xylosyl-1,3-(beta-D-galactosyl-1,2)-beta-D-glucuronide-28-O-beta-D-xylosyl-1,4-alpha-L-rhamnosyl-1,2-beta-D-fucoside; Quillaic acid 3-O-alpha-L-rhamnosyl-1,3-(beta-D-galactosyl-1,2)-beta-D-glucuronide-28-O-beta-D-xylosyl-1,4-alpha-L-rhamnosyl-1,2-beta-D-fucoside; Quillaic acid 3-O-beta-D-xylosyl-1,3-(beta-D-galactosyl-1,2)-beta-D-glucuronide-28-O-beta-D-xylosyl-1,3-beta-D-xylosyl-1,4-alpha-L-rhamnosyl-1,2-beta-D-fucoside; Quillaic acid 3-O-alpha-L-rhamnosyl-1,3-(beta-D-galactosyl-1,2)-beta-D-glucuronide-28-O-beta-D-xylosyl-1,3-beta-D-xylosyl-1,4-alpha-L-rhamnosyl-1,2-beta-D-fucoside; Quillaic acid 3-O-beta-D-xylosyl-1,3-(beta-D-galactosyl-1,2)-beta-D-glucuronide-28-O-beta-D-apiosyl-1,3-beta-D-xylosyl-1,4-alpha-L-rhamnosyl-1,2-beta-D-fucoside; Quillaic acid 3-O-alpha-L-rhamnosyl-1,3-(beta-D-galactosyl-1,2)-beta-D-glucuronide-28-O-beta-D-apiosyl-1,3-beta-D-xylosyl-1,4-alpha-L-rhamnosyl-1,2-beta-D-fucoside; Quillaic acid 3-O-beta-D-xylosyl-1,3-(beta-D-galactosyl-1,2)-beta-D-glucuronide 28-O-beta-D-apiosyl-1,3-beta-D-xylosyl-1,4-(beta-D-glucosyl-1,3)-alpha-L-rhamnosyl-1,2-(alpha-L-rhamnosyl-1,3)-4-O-acetyl-beta-D-fucoside

[Related pathways]
Glycolysis / Gluconeogenesis; Citrate cycle (TCA cycle); Cysteine and methionine metabolism; Phenylalanine, tyrosine and tryptophan biosynthesis; Terpenoid backbone biosynthesis
